AGORA2 Enterococcus sp C1: ROS detoxification
Organism: Enterococcus sp C1
3 reactions and 5 genes.

reaction | equation | compartment | EC | gene rule | PMID
SPODM: Superoxide Dismutase | 2 H+ + 2 superoxide -> Hydrogen peroxide + O2 | cytosol | 1.15.1.1 | YS9_RS08990 | -
THIORDXi: hydrogen peroxide reductase (thioredoxin) | Hydrogen peroxide + Reduced thioredoxin -> 2 H2O + Oxidized thioredoxin | cytosol | 1.11.1.7 | YS9_RS12635 or YS9_RS12440 | -
r0010: Hydrogen-Peroxide:Hydrogen-Peroxide Oxidoreductase Ec:1.11.1.6 | 2 Hydrogen peroxide -> 2 H2O + O2 | cytosol | 1.11.1.6 | YS9_RS07720 or YS9_RS01525 | -